Fatty acid biosynthesis in Providencia sneebia DSM 19967

Class: Lipid metabolism. Proteins placed by automatic annotation (unreviewed entries).

Member: enoyl-[acyl-carrier-protein] reductase (NADH) (EC 1.3.1.9). Genes: OO7_08515 (K8W9W0)
  a 2,3-saturated acyl-[ACP] + NAD(+) = a (2E)-enoyl-[ACP] + NADH + H(+) [RHEA:10240]
Member: beta-ketoacyl-[acyl-carrier-protein] synthase III (EC 2.3.1.180). Genes: fabH (OO7_10707, K8W726)
  malonyl-[ACP] + acetyl-CoA + H(+) = 3-oxobutanoyl-[ACP] + CO2 + CoA [RHEA:12080]
Member: 3-hydroxyacyl-[acyl-carrier-protein] dehydratase (EC 4.2.1.59); trans-2-decenoyl-[acyl-carrier-protein] isomerase (EC 5.3.3.14). Genes: fabA (OO7_07044, K8WLW5)
  a (3R)-hydroxyacyl-[ACP] = a (2E)-enoyl-[ACP] + H2O [RHEA:13097]
  (3R)-hydroxydecanoyl-[ACP] = (2E)-decenoyl-[ACP] + H2O [RHEA:41860]
  (2E)-decenoyl-[ACP] = (3Z)-decenoyl-[ACP] [RHEA:23568]
Member: 3-oxoacyl-[acyl-carrier-protein] reductase (EC 1.1.1.100). Genes: fabG (OO7_10697, K8W970)
  a (3R)-hydroxyacyl-[ACP] + NADP(+) = a 3-oxoacyl-[ACP] + NADPH + H(+) [RHEA:17397]
Member: beta-ketoacyl-[acyl-carrier-protein] synthase I (EC 2.3.1.41). Genes: OO7_11709 (K8W539)
  a fatty acyl-[ACP] + malonyl-[ACP] + H(+) = a 3-oxoacyl-[ACP] + holo-[ACP] + CO2 [RHEA:22836]
  (3Z)-decenoyl-[ACP] + malonyl-[ACP] + H(+) = 3-oxo-(5Z)-dodecenoyl-[ACP] + holo-[ACP] + CO2 [RHEA:54940]
Member: beta-ketoacyl-[acyl-carrier-protein] synthase I (EC 2.3.1.41); beta-ketoacyl-[acyl-carrier-protein] synthase II (EC 2.3.1.179). Genes: OO7_10687 (K8W799)
  a fatty acyl-[ACP] + malonyl-[ACP] + H(+) = a 3-oxoacyl-[ACP] + holo-[ACP] + CO2 [RHEA:22836]
  (9Z)-hexadecenoyl-[ACP] + malonyl-[ACP] + H(+) = 3-oxo-(11Z)-octadecenoyl-[ACP] + holo-[ACP] + CO2 [RHEA:55040]
Member: [acyl-carrier-protein] S-malonyltransferase (EC 2.3.1.39). Genes: OO7_10702 (K8WG14)
  holo-[ACP] + malonyl-CoA = malonyl-[ACP] + CoA [RHEA:41792]
Other members. Genes: OO7_03924 (K8WHD4), acpP (OO7_10692, K8WJQ8)
